Organism: Oryza sativa Kitaake
Source: MapMan bin assignment (PLAZA 5.0)

Genes assigned to this bin (1):
- OsKitaake10g040500

MapMan bin: Photosynthesis > calvin cycle > ribulose-1,5-bisphosphat carboxylase/oxygenase (RuBisCo) activity > RuBisCo regulation > rbcL-mRNA stability factor (MRL1)
Identifier: 1.2.1.3.5
Parent bin: Photosynthesis > calvin cycle > ribulose-1,5-bisphosphat carboxylase/oxygenase (RuBisCo) activity > RuBisCo regulation
